S-adenosyl-L-methionine biosynthesis

Organism: Quercus lobata
Source: ValleyoakCyc enzyme list, placed on PMN pathways by enzyme name (computationally predicted pathway/genome database)

Identifier: SAM-PWY
Synonyms: S-adenosylmethionine biosynthesis
Pathway class: S-adenosyl-L-methionine Biosynthesis
Part of: L-methionine salvage cycle I (bacteria and plants); L-methionine salvage cycle II (plants)
Linked pathways: L-methionine -> L-methionine biosynthesis I
Evidence in the reference record: experimental

Summary (from the reference record of this pathway):
The biosynthesis of S-adenosylmethionine (SAM), an important methyl donor, is from methionine. The condensation of methionine and ATP results in a positively charged and thus active sulfonium ion in SAM, and consequently the bounded methyl group can be easily transferred to methyl acceptors.

Steps:
1. ATP + L-methionine + H2O => S-adenosyl-L-methionine + phosphate + diphosphate (EC 2.5.1.6; S-ADENMETSYN-RXN)
   enzyme: methionine adenosyltransferase, encoded by QL06P013885, QL07P043065, QL03P009633, QL12P034384, QL93P1872_0060

Genes (5): QL06P013885, MAT3, QL03P009633, SAM-2, QL93P1872_0060
